Tyrosine, Tryptophan, and Phenylalanine Metabolism in Oceanicoccus sagamiensis NBRC 107125
Subsystem of EMBL GEMs Oceanicoccus sagamiensis NBRC 107125, a genome-scale metabolic model of Oceanicoccus sagamiensis NBRC 107125. It holds 19 reactions and 24 genes.
The model file names no subsystems; reactions are grouped by the subsystem or pathway that their identifiers have in BiGG, VMH, KEGG or MetaCyc, so a group may be only a fragment of its pathway.

- D-Erythrose 4-phosphate + H2O + Phosphoenolpyruvate -> 2-Dehydro-3-deoxy-D-arabino-heptonate 7-phosphate + Phosphate in the cytosol. 3-deoxy-D-arabino-heptulosonate 7-phosphate synthetase (EC 2.5.1.54), encoded by WP_085759430.1 or WP_085760039.1 or WP_085760062.1.
- 2-Dehydro-3-deoxy-D-arabino-heptonate 7-phosphate -> 3-Dehydroquinate + Phosphate in the cytosol. 3-dehydroquinate synthase (EC 4.2.3.4), encoded by WP_085758346.1.
- 3-Dehydroquinate -> 3-Dehydroshikimate + H2O in the cytosol. 3-dehydroquinate dehydratase, irreversible (EC 4.2.1.10), encoded by WP_085757654.1.
- 3-Dehydroshikimate + H+ + NADPH <-> NADP+ + Shikimate in the cytosol. Shikimate dehydrogenase (EC 1.1.1.282), encoded by WP_085758184.1.
- ATP + Shikimate -> ADP + H+ + Shikimate 5-phosphate in the cytosol. Shikimate kinase (EC 2.7.1.71), encoded by WP_085758345.1 or WP_085758991.1.
- Phosphoenolpyruvate + Shikimate 5-phosphate <-> 5-O-(1-Carboxyvinyl)-3-phosphoshikimate + Phosphate in the cytosol. 3-phosphoshikimate 1-carboxyvinyltransferase (EC 2.5.1.19), encoded by WP_085757001.1 or WP_085757002.1.
- 5-O-(1-Carboxyvinyl)-3-phosphoshikimate -> Chorismate + Phosphate in the cytosol. Chorismate synthase (EC 4.2.3.5), encoded by WP_085760312.1.
- Chorismate + L-Glutamine -> Anthranilate + L-Glutamate + H+ + Pyruvate in the cytosol. Anthranilate synthase (EC 4.1.3.27), encoded by WP_085758454.1 and WP_085758455.1.
- Anthranilate + 5-Phospho-alpha-D-ribose 1-diphosphate -> Diphosphate + N-(5-Phospho-D-ribosyl)anthranilate in the cytosol. Anthranilate phosphoribosyltransferase (EC 2.4.2.18), encoded by WP_085758456.1 or WP_085759704.1.
- N-(5-Phospho-D-ribosyl)anthranilate -> 1-(2-Carboxyphenylamino)-1-deoxy-D-ribulose 5-phosphate in the cytosol. Phosphoribosylanthranilate isomerase (irreversible) (EC 5.3.1.24), encoded by WP_085760599.1.
- 1-(2-Carboxyphenylamino)-1-deoxy-D-ribulose 5-phosphate + H+ -> C'-(3-Indolyl)-glycerol 3-phosphate + CO2 + H2O in the cytosol. Indole-3-glycerol-phosphate synthase (EC 4.1.1.48), encoded by WP_085758457.1.
- C'-(3-Indolyl)-glycerol 3-phosphate + L-Serine -> Glyceraldehyde 3-phosphate + H2O + L-Tryptophan in the cytosol. Tryptophan synthase (indoleglycerol phosphate) (EC 4.2.1.20), encoded by WP_085760125.1 and WP_085760126.1.
- C'-(3-Indolyl)-glycerol 3-phosphate -> Glyceraldehyde 3-phosphate + Indole in the cytosol. Tryptophan synthase (indoleglycerol phosphate) (EC 4.2.1.20), encoded by WP_085760125.1.
- Indole + L-Serine -> H2O + L-Tryptophan in the cytosol. Tryptophan synthase (indole) (EC 4.2.1.20), encoded by WP_085760126.1.
- 2-Oxoglutarate + L-Phenylalanine <-> L-Glutamate + Phenylpyruvate in the cytosol. Phenylalanine transaminase (EC 2.6.1.9), encoded by WP_085757003.1 or WP_085758024.1 or WP_085759427.1 or WP_085760495.1.
- 2-Oxoglutarate + L-Tyrosine <-> 3-(4-Hydroxyphenyl)pyruvate + L-Glutamate in the cytosol. Tyrosine transaminase (EC 2.6.1.1, 2.6.1.5, 2.6.1.57), encoded by WP_085757003.1 or WP_085759427.1 or WP_085760495.1.
- Chorismate -> Prephenate in the cytosol. Chorismate mutase (EC 5.4.99.5), encoded by WP_085759205.1.
- NAD+ + Prephenate -> 3-(4-Hydroxyphenyl)pyruvate + CO2 + NADH in the cytosol. Prephenate dehydrogenase (EC 1.3.1.12), encoded by WP_085757002.1.
- H+ + Prephenate -> CO2 + H2O + Phenylpyruvate in the cytosol. Prephenate dehydratase (EC 4.2.1.91), encoded by WP_085759205.1.